EMBL GEMs Skermania piniformis NBRC 15059: Fatty Acid Metabolism
Organism: Skermania piniformis NBRC 15059
12 reactions and 8 genes.
The model file names no subsystems; reactions are grouped by the subsystem or pathway that their identifiers have in BiGG, VMH, KEGG or MetaCyc, so a group may be only a fragment of its pathway.

reaction | equation | compartment | EC | gene rule | PMID
Palmitoyl CoA desaturase  n C160CoA   n C161CoA | H+ + NADPH + O2 + Palmitoyl-CoA (n-C16:0CoA) -> 2 H2O + Hexadecenoyl-CoA (n-C16:1CoA) + NADP+ | cytosol | 1.14.19.1 | WP_066472837.1 | -
Stearoyl CoA desaturase  n C180CoA   n C181CoA | H+ + NADPH + O2 + Stearoyl-CoA (n-C18:0CoA) -> 2 H2O + NADP+ + Octadecenoyl-CoA (n-C18:1CoA) | cytosol | 1.14.19.1 | WP_066473972.1 | -
FAO10 | ATP + 9 CoA + 7 FAD + 8 H2O + 8 NAD+ + Octadecenoate (n-C18:1) -> 9 Acetyl-CoA + AMP + 7 FADH2 + 8 H+ + 8 NADH + Diphosphate | cytosol | - | WP_066466846.1 and WP_066466995.1 and WP_066467241.1 and WP_083530314.1 | -
FAO11 | ATP + 8 CoA + 6 FAD + 7 H2O + Hexadecenoate (n-C16:1) + 7 NAD+ -> 8 Acetyl-CoA + AMP + 6 FADH2 + 7 H+ + 7 NADH + Diphosphate | cytosol | - | WP_066466846.1 and WP_066466995.1 and WP_066467241.1 and WP_083530314.1 | -
Fatty acid synthase  n C140 | Dodecanoate (n-C12:0) + 3 H+ + Malonyl-CoA + 2 NADPH -> CO2 + CoA + H2O + 2 NADP+ + Tetradecanoate (n-C14:0) | cytosol | 2.3.1.85 | WP_083529748.1 | -
Fatty acid oxidation (tetradecanoate) | ATP + 7 CoA + 6 FAD + 6 H2O + 6 NAD+ + Tetradecanoate (n-C14:0) -> 7 Acetyl-CoA + AMP + 6 FADH2 + 6 H+ + 6 NADH + Diphosphate | cytosol | - | WP_066466846.1 and WP_066466995.1 and WP_066467241.1 and WP_083530314.1 | -
PLCD | H2O + Phosphatidyl 1D myo inositol -> 1,2-Diacyl-sn-glycerol (dihexadecanoyl, n-C16:0) + H+ + 1D-myo-Inositol 1-phosphate | cytosol | - | WP_066470704.1 | -
PLIPA1E160 | H2O + Phosphatidylethanolamine (dihexadecanoyl, n-C16:0) -> 2-Acyl-sn-glycero-3-phosphoethanolamine (n-C16:0) + H+ + Hexadecanoate (n-C16:0) | cytosol | 3.1.1.32 | - | -
Fatty acid oxidation (n-C16:0) | ATP + 8 CoA + 7 FAD + 7 H2O + Hexadecanoate (n-C16:0) + 7 NAD+ -> 8 Acetyl-CoA + AMP + 7 FADH2 + 7 H+ + 7 NADH + Diphosphate | cytosol | - | WP_066466846.1 and WP_066466995.1 and WP_066467241.1 and WP_083530314.1 | -
PLIPA1E180 | H2O + Phosphatidylethanolamine (dioctadecanoyl, n-C18:0) -> 2-Acyl-sn-glycero-3-phosphoethanolamine (n-C18:0) + H+ + Octadecanoate (n-C18:0) | cytosol | 3.1.1.32 | - | -
Fatty acid oxidation (octadecanoate) | ATP + 9 CoA + 8 FAD + 8 H2O + 8 NAD+ + Octadecanoate (n-C18:0) -> 9 Acetyl-CoA + AMP + 8 FADH2 + 8 H+ + 8 NADH + Diphosphate | cytosol | - | WP_066466846.1 and WP_066466995.1 and WP_066467241.1 and WP_083530314.1 | -
FAS200 | 3 H+ + Malonyl-CoA + 2 NADPH + Octadecanoate (n-C18:0) -> CO2 + CoA + H2O + 2 NADP+ + Arachidic acid | cytosol | - | - | -

Genes: WP_066472837.1, WP_066473972.1, WP_066466846.1, WP_066466995.1, WP_066467241.1, WP_083530314.1, WP_083529748.1, WP_066470704.1